Carbohydrate-active enzymes of one genome, by CAZy family (locus or protein name [GenBank protein]).
Glycoside Hydrolases (GH) in 44 proteins; GlycosylTransferases (GT) in 34 proteins; Polysaccharide Lyases (PL) in 3 proteins; Carbohydrate Esterases (CE) in 6 proteins; Auxiliary Activitys (AA) in 2 proteins; Carbohydrate-Binding Modules (CBM) in 17 proteins

GH2 (1): ABK045_13560 [XEK93835.1]
GH3 (5): ABK045_19375 (NagZ) [XEK94925.1]; ABK045_15330 [XEK97383.1]; ABK045_15355 [XEK94173.1]; ABK045_05785 [XEK96387.1]; ABK045_16700 [XEK94431.1]
GH13 (4): ABK045_09260 [XEK97033.1]; ABK045_16040 (fragment) [XEK94308.1]; ABK045_15685 [XEK94238.1]; ABK045_09235 [XEK97029.1]
GH15 (1): ABK045_20645 [XEK95172.1]
GH18 (1): ABK045_18580 [XEK94778.1]
GH19 (3): ABK045_17025 [XEK94485.1]; ABK045_17440 [XEK94562.1]; ABK045_12425 [XEK93618.1]
GH20 (1): ABK045_00595 [XEK95426.1]
GH23 (3): ABK045_06145 [XEK96458.1]; ABK045_00510 [XEK95409.1]; ABK045_11140 [XEK93384.1]
GH23+CBM50 (2): ABK045_18845 [XEK94827.1]; ABK045_08375 [XEK96871.1]
GH24 (1): ABK045_03760 [XEK96008.1]
GH31+CBM32+CBM51 (1): ABK045_02755 [XEK95820.1]
GH43 (1): ABK045_15320 [XEK94168.1]
GH43+CBM91 (1): ABK045_15335 [XEK97384.1]
GH67 (1): ABK045_15345 [XEK94171.1]
GH73 (1): ABK045_14120 (FlgJ) [XEK93940.1]
GH77 (1): ABK045_16045 [XEK94309.1]
GH92 (3): ABK045_00225 [XEK95355.1]; ABK045_15995 [XEK94300.1]; ABK045_13535 [XEK93830.1]
GH97 (1): ABK045_09245 [XEK97332.1]
GH102 (1): ABK045_04570 [XEK96164.1]
GH103 (2): ABK045_00700 (MltB) [XEK95446.1]; ABK045_03655 [XEK95987.1]
GH104 (1): ABK045_20250 [XEK95095.1]
GH109 (1): ABK045_02745 [XEK95818.1]
GH144 (1): ABK045_17995 [XEK94671.1]
GH186 (1): ABK045_04250 [XEK96101.1]
GHnc (1): ABK045_02690 [XEK95809.1]
GT1 (1): ABK045_03410 [XEK95943.1]
GT2 (9): ABK045_19830 [XEK95013.1]; ABK045_06865 [XEK96598.1]; ABK045_06570 [XEK96540.1]; ABK045_01130 (MdoH) [XEK95529.1]; ABK045_15265 [XEK94157.1]; ABK045_18160 (PgaC) [XEK97398.1]; ABK045_01370 [XEK95570.1]; ABK045_03460 [XEK95953.1]; ABK045_03270 [XEK95918.1]
GT2+GTnc (1): ABK045_20025 [XEK95051.1]
GT4 (4): ABK045_08210 [XEK96849.1]; ABK045_00215 [XEK95353.1]; ABK045_18725 [XEK94803.1]; ABK045_06575 [XEK96541.1]
GT5 (1): ABK045_16060 (GlgA) [XEK94312.1]
GT9 (1): ABK045_08415 [XEK96878.1]
GT19 (1): ABK045_10585 (LpxB) [XEK97344.1]
GT20 (1): ABK045_20650 (OtsA) [XEK95173.1]
GT28 (1): ABK045_07175 (MurG) [XEK96656.1]
GT30 (1): ABK045_00195 (WaaA) [XEK95349.1]
GT41 (1): ABK045_07710 [XEK96756.1]
GT51 (4): ABK045_19835 (MtgA) [XEK95014.1]; ABK045_21065 [XEK95254.1]; ABK045_20020 (MrcB) [XEK95050.1]; ABK045_19650 (PbpC) [XEK94977.1]
GT119 (3): ABK045_07170 (FtsW) [XEK96655.1]; ABK045_00705 (RodA) [XEK97273.1]; ABK045_00710 (RodA) [XEK95447.1]
GT121 (2): ABK045_00210 [XEK95352.1]; ABK045_01375 [XEK97281.1]
GTnc (2): ABK045_06860 [XEK96597.1]; ABK045_06910 [XEK96606.1]
PL5 (1): ABK045_10500 [XEK97268.1]
PL6 (1): ABK045_15505 [XEK94202.1]
PL17 (1): ABK045_15510 [XEK94203.1]
CE4+GHnc (1): ABK045_18155 (PgaB) [XEK94701.1]
CE9 (2): ABK045_00565 (NagA) [XEK95420.1]; ABK045_02780 [XEK95825.1]
CE11 (1): ABK045_07205 (LpxC) [XEK96661.1]
CE12 (1): ABK045_04170 [XEK96086.1]
CE20 (1): ABK045_15340 [XEK94170.1]
AA10+CBM73 (2): ABK045_03065 [XEK95879.1]; ABK045_03070 [XEK95880.1]
CBM12+GH18 (1): ABK045_06785 [XEK96583.1]
CBM32 (2): ABK045_13240 [XEK93774.1]; ABK045_17975 [XEK94667.1]
CBM48+GH13 (1): ABK045_16050 (TreZ) [XEK94310.1]
CBM50 (5): ABK045_09320 [XEK97045.1]; ABK045_01835 [XEK95660.1]; ABK045_19120 [XEK94878.1]; ABK045_01400 [XEK95575.1]; ABK045_11670 [XEK93476.1]
CBMnc+GH13 (1): ABK045_16055 [XEK94311.1]

This is Stenotrophomonas pavanii 9978.